Organism: Anisakis simplex. Proteins placed by automatic annotation (unreviewed entries).

Sub-pathway: UMP from uridine
Step 1 of 1: uridine/cytidine kinase (EC 2.7.1.48). Genes: ASIM_LOCUS10720 (A0A0M3JT29), ASIM_LOCUS14620 (A0A0M3K2Q1)
  uridine + ATP = UMP + ADP + H(+) [RHEA:16825]
  cytidine + ATP = CMP + ADP + H(+) [RHEA:24674]

Pathway: UMP biosynthesis via salvage pathway (pyrimidine metabolism) in Anisakis simplex.
